Oxylipin biosynthesis in Gonium pectorale

Class: Lipid metabolism. Proteins placed by automatic annotation (unreviewed entries).

Other members. Genes: GPECTOR_13g860 (A0A150GNJ9)
